Betaine biosynthesis via choline pathway in Marinomonas hwangdonensis

Class: Amine and polyamine biosynthesis. Proteins placed by automatic annotation (unreviewed entries).

Sub-pathway: betaine from betaine aldehyde
Step 1 of 1: betaine-aldehyde dehydrogenase (EC 1.2.1.8); choline dehydrogenase (EC 1.1.99.1). Genes: betA (EBI00_10370, A0A3M8Q621)
  betaine aldehyde + NAD(+) + H2O = glycine betaine + NADH + 2 H(+) [RHEA:15305]
  choline + A = betaine aldehyde + AH2 [RHEA:17433]
Step 1 of 1: betaine-aldehyde dehydrogenase (EC 1.2.1.8). Genes: betB (EBI00_10365, A0A3M8Q394)
  betaine aldehyde + NAD(+) + H2O = glycine betaine + NADH + 2 H(+) [RHEA:15305]
  betaine aldehyde + NADP(+) + H2O = glycine betaine + NADPH + 2 H(+) [RHEA:30067]

Not placed at a step:
Other members. Genes: betI (EBI00_05280, A0A3M8Q9D4)
